Organism: Homo sapiens

Components:
- SNRPA1 (U2 small nuclear ribonucleoprotein A', UniProt P09661)
- SUGP1 (SURP and G-patch domain-containing protein 1, UniProt Q8IWZ8)

hu.MAP: huMAP3_04668.1
Evidence: machine learning method evidence used in automatic assertion (ECO:0008004)

Complex: Predicted complex SNRPA1-SUGP1
Complex Portal accession: CPX-22511